One subsystem of AGORA2 Brachyspira aalborgi PC4580III, a genome-scale metabolic model of Brachyspira aalborgi PC4580III, version 2.01: 3 reactions and 1 gene.

1. a-galactosidase (melibiose), EC 3.2.1.22
   H2O + Melibiose → D-Galactose + D-glucose  (cytosol)
   Genes: Brachyspira_aalborgi_PC4580III__.RAST.CDS.1278

2. a-galactosidase (stachyose), EC 3.2.1.22
   H2O + Stachyose ⇌ D-Galactose + Raffinose  (cytosol)
   Genes: Brachyspira_aalborgi_PC4580III__.RAST.CDS.1278

3. Raffinose galactohydrolase, EC 3.2.1.22
   H2O + Raffinose → D-Galactose + Sucrose  (cytosol)
   Genes: Brachyspira_aalborgi_PC4580III__.RAST.CDS.1278

Subsystem: Plant polysaccharide degradation